Type I polyketide structures - Streptomyces huasconensis
KEGG pathway shk01052
Organism: Streptomyces huasconensis (Prokaryotes > Bacteria > Actinomycetota > Streptomyces)
Derived from the reference map by orthology, which does not show that the pathway is active here.
Class: Metabolism > Metabolism of terpenoids and polyketides

[Genes]
* J2N69_35955: 3-hydroxyacyl-CoA dehydrogenase family protein [K16024]
* J2N69_35945: acyl carrier protein [K16025]
* J2N69_35940: acyl-CoA/acyl-ACP dehydrogenase [K16026; EC 1.2.99.11]
* J2N69_35930: HAD-IIIC family phosphatase [K16027]
* J2N69_35950: class I SAM-dependent methyltransferase [K16028]
